MapMan bin: Cytoskeleton organisation > nuclear dynamics > nuclear envelope to cytoskeleton bridging > actin cytoskeleton connecting factor (SINE)
Species: Oryza sativa Japonica Group
Database: MapMan bin assignment (MapMan store resource 541)
Identifier: 20.4.1.1
Parent bin: Cytoskeleton organisation > nuclear dynamics > nuclear envelope to cytoskeleton bridging

Genes assigned to this bin (2):
- LOC4350784 (protein SINE1)
- LOC4352837 (protein SINE1)
